Arrb1
Organism: Mus musculus (translated from human by orthology)
Evidence: text mining, prediction, high-throughput screens or automatic expansion of pathway diagrams; not curated as such by hand
Identifier: Q8BWG8
Protein name: Beta-arrestin-1

Text-mined or predicted regulation:
Phosphorylation at Ser412 by Grk2 [REACH; PMID 21799898]; Arrb2 [REACH; PMID 21397660]; Ptgdr2 [REACH; PMID 24345643]; Mapk14 [KEA; PMID 17570479]